Pathway: Phosphonate and phosphinate metabolism - Onychostruthus taczanowskii (white-rumped snowfinch)
KEGG pathway otc00440
Organism: Onychostruthus taczanowskii (white-rumped snowfinch) (Eukaryotes > Animals > Birds > Passeriformes)
Genes are placed on KEGG's reference pathway by orthology. The organism may not use every step.
Class: Metabolism > Metabolism of other amino acids

Natural products containing carbon-phosphorous bonds, so-called C-P compounds, are derivatives of phosphonate and phosphinate with substitution of alkyl group for hydrogen of phosphorus-hydrogen bonds. C-P compounds have been found in many organisms, but only protists and bacteria, mostly Actinobacteria, have biosynthetic capacity. A common reaction in the biosynthetic pathway is C-P bond forming reaction from phosphoenolpyruvate (PEP) to phosphonopyruvate (PnPy) catalyzed by PEP phosphomutase. 2-Aminoethylphosphonate (AEP) is the most abundant C-P compound in the natural world. AEP derivatives include phosphonoprotein, phosphonoglycan, and phosphonolipid. Other known C-P compounds are bioactive substances used in medicine (antibiotics) and agriculture (herbicide) such as fosfomycin, FR-33289, rhizocticin, and bialaphos.

Reactions
- 2-Aminoethylphosphonate => CMP-2-aminoethylphosphonate. CTP + 2-Aminoethylphosphonate <=> Diphosphate + CMP-2-aminoethylphosphonate (R04247, EC 2.7.7.14). Catalysed by ethanolamine-phosphate cytidylyltransferase: PCYT2 (121338510).
- CMP-2-aminoethylphosphonate => Diacylglyceryl-2-aminoethylphosphonate. CMP-2-aminoethylphosphonate + 1,2-Diacyl-sn-glycerol <=> CMP + Diacylglyceryl-2-aminoethylphosphonate (R04920, EC 2.7.8.1). Catalysed by ethanolaminephosphotransferase: SELENOI (121336230), 121340223; choline/ethanolamine phosphotransferase: CEPT1 (121345587).
- N-Trimethyl-2-aminoethylphosphonate => CMP-N-trimethyl-2-aminoethylphosphonate. CTP + N-Trimethyl-2-aminoethylphosphonate <=> Diphosphate + CMP-N-trimethyl-2-aminoethylphosphonate (R02590, EC 2.7.7.15). Catalysed by choline-phosphate cytidylyltransferase: PCYT1B (121333521), PCYT1A (121336505).
- CMP-N-trimethyl-2-aminoethylphosphonate => Diacylglyceryl-N-trimethyl-2-aminoethylphosphonate. CMP-N-trimethyl-2-aminoethylphosphonate + 1,2-Diacyl-sn-glycerol <=> CMP + Diacylglyceryl-N-trimethyl-2-aminoethylphosphonate (R04922, EC 2.7.8.2). Catalysed by diacylglycerol cholinephosphotransferase: CHPT1 (121332746); choline/ethanolamine phosphotransferase: CEPT1.
